Path2Models BMID000000140898: Inositol phosphate metabolism
Organism: Anabaena variabilis (strain ATCC 29413 / PCC 7937)
9 reactions and 11 genes.
The model assigns no subsystems; reactions are grouped by the KEGG pathway of their KEGG reaction, so a group may be only a fragment of its pathway. Arrows are two-way because the pipeline did not curate directions.

1. D-glyceraldehyde-3-phosphate aldose-ketose-isomerase, EC 5.3.1.1
   glycerone phosphate <-> D-glyceraldehyde 3-phosphate  (intracellular)
   Genes: Ava_3290 or MetaCyc_GCY3_3334_MONOMER
   KEGG R01015

2. myo-Inositol-hexakisphosphate 3-phosphohydrolase, EC 3.1.3.62, 3.1.3.8
   H2O + 1D-myo-inositol hexakisphosphate <-> 1D-myo-inositol 1,2,4,5,6-pentakisphosphate(10-) + phosphate  (intracellular)
   Genes: Ava_3999 or MetaCyc_GCY3_4047_MONOMER
   KEGG R03371

3. 1D-myo-Inositol 4-phosphate phosphohydrolase, EC 3.1.3.25
   H2O + 1D-myo-inositol 4-phosphate(2-) <-> myo-inositol + phosphate  (intracellular)
   Genes: Ava_0983 or Ava_3333 or MetaCyc_GCY3_994_MONOMER or MetaCyc_GCY3_2004_MONOMER or MetaCyc_GCY3_3377_MONOMER
   KEGG R01186

4. 1D-myo-Inositol 3-phosphate phosphohydrolase, EC 3.1.3.25
   H2O + 1D-myo-inositol 3-phosphate(2-) <-> myo-inositol + phosphate  (intracellular)
   Genes: Ava_0983 or Ava_3333 or MetaCyc_GCY3_994_MONOMER or MetaCyc_GCY3_2004_MONOMER or MetaCyc_GCY3_3377_MONOMER
   KEGG R01187

5. myo-Inositol:NAD+ 2-oxidoreductase, EC 1.1.1.18
   H(+) + NADH(2-) + 2,4,6/3,5-pentahydroxycyclohexanone <-> myo-inositol + NAD(+)  (intracellular)
   Genes: Ava_0798
   KEGG R01183

6. 1D-myo-Inositol 1-phosphate phosphohydrolase, EC 3.1.3.25
   H2O + 1D-myo-inositol 1-phosphate(2-) <-> myo-inositol + phosphate  (intracellular)
   Genes: Ava_0983 or Ava_3333
   KEGG R01185

7. D-chiro-inositol:NAD+ oxidoreductase, EC 1.1.1.18, 1.1.1.n6
   H(+) + NADH(2-) + 2D-2,3,5/4,6-pentahydroxycyclohexanone <-> 1D-chiro-inositol + NAD(+)  (intracellular)
   Genes: Ava_0798
   KEGG R09951

8. 2,4,6/3,5-Pentahydroxycyclohexanone hydro-lyase, EC 4.2.1.44
   H(+) + 3D-3,5/4-trihydroxycyclohexane-1,2-dione + H2O <-> 2,4,6/3,5-pentahydroxycyclohexanone  (intracellular)
   Genes: Ava_4190
   KEGG R02782

9. 1D-myo-inositol-3-phosphate lyase (isomerizing), EC 5.5.1.4
   beta-D-glucose 6-phosphate(2-) <-> 1D-myo-inositol 3-phosphate(2-)  (intracellular)
   KEGG R07324